Pathway: C5-Branched dibasic acid metabolism - Pseudocolwellia antarctica HL-MZ7
KEGG pathway panv00660
Organism: Pseudocolwellia antarctica HL-MZ7 (Prokaryotes > Bacteria > other Gammaproteobacteria > Alteromonadales)
Derived from the reference map by orthology, which does not show that the pathway is active here.
Only part of this genome's gene assignments is listed here.
Class: Metabolism > Carbohydrate metabolism

Reactions
- Itaconate <=> Itaconyl-CoA. ATP + Itaconate + CoA <=> ADP + Orthophosphate + Itaconyl-CoA (R02404, EC 6.2.1.5). Catalysed by succinyl-CoA synthetase alpha subunit: sucD (ACPUVN_09445); succinyl-CoA synthetase beta subunit: sucC (ACPUVN_09450).
